XMP biosynthesis via de novo pathway in Zhongshania antarctica

Class: Purine metabolism. Proteins placed by automatic annotation (unreviewed entries).

Sub-pathway: XMP from IMP
Step 1 of 1: IMP dehydrogenase (EC 1.1.1.205). Genes: guaB (HNQ57_002648, A0A840R7A4)
  IMP + NAD(+) + H2O = XMP + NADH + H(+) [RHEA:11708]
